# C5-Branched dibasic acid metabolism - Staphylococcus parequorum
KEGG pathway spak00660
Organism: Staphylococcus parequorum (Prokaryotes > Bacteria > Bacilli > Staphylococcus)
Derived from the reference map by orthology, which does not show that the pathway is active here.
Only part of this genome's gene assignments is listed here.
Class: Metabolism > Carbohydrate metabolism

Reactions
- (R)-2-Methylmalate <=> 2-Methylmaleate. (R)-2-Methylmalate <=> 2-Methylmaleate + H2O (R03896, EC 4.2.1.35). Catalysed by 3-isopropylmalate/(R)-2-methylmalate dehydratase small subunit: leuD (AAA453_06240).
- 2-Methylmaleate <=> D-erythro-3-Methylmalate. 2-Methylmaleate + H2O <=> D-erythro-3-Methylmalate (R03898, EC 4.2.1.35). Catalysed by 3-isopropylmalate/(R)-2-methylmalate dehydratase small subunit: leuD.
- Itaconate <=> Itaconyl-CoA. ATP + Itaconate + CoA <=> ADP + Orthophosphate + Itaconyl-CoA (R02404, EC 6.2.1.5). Catalysed by succinyl-CoA synthetase alpha subunit: sucD (AAA453_10280); succinyl-CoA synthetase beta subunit: sucC (AAA453_10285).
